EMBL GEMs Erwinia persicina NBRC 102418: Pentose phosphate pathway
Organism: Erwinia persicina NBRC 102418
11 reactions and 15 genes.
The model file names no subsystems; reactions are grouped by the subsystem or pathway that their identifiers have in BiGG, VMH, KEGG or MetaCyc, so a group may be only a fragment of its pathway.

1. 2-dehydro-3-deoxy-phosphogluconate aldolase (EDA), EC 4.1.2.55
   2-Dehydro-3-deoxy-D-gluconate 6-phosphate → Glyceraldehyde 3-phosphate + Pyruvate  (cytosol)
   Genes: WP_062746262.1

2. Transaldolase (TALA), EC 2.2.1.2
   Glyceraldehyde 3-phosphate + Sedoheptulose 7-phosphate ⇌ D-Erythrose 4-phosphate + D-Fructose 6-phosphate  (cytosol)
   Genes: tal [WP_062744852_1] or tal [WP_062747427_1]

3. Sedoheptulose 1,7-bisphosphate D-glyceraldehyde-3-phosphate-lyase (FBA3), EC 4.1.2.13
   Sedoheptulose 1,7-bisphosphate ⇌ Dihydroxyacetone phosphate + D-Erythrose 4-phosphate  (cytosol)
   Genes: fbaA [WP_062744306_1] or WP_062745826.1

4. Transketolase (TKT2), EC 2.2.1.1
   D-Erythrose 4-phosphate + D-Xylulose 5-phosphate ⇌ D-Fructose 6-phosphate + Glyceraldehyde 3-phosphate  (cytosol)
   Genes: WP_062744310.1 or tkt [WP_062744850_1] or (WP_062743533.1 and K6L24_RS12300 [WP_062743651_1])

5. Transketolase (TKT1), EC 2.2.1.1
   Alpha-D-Ribose 5-phosphate + D-Xylulose 5-phosphate ⇌ Glyceraldehyde 3-phosphate + Sedoheptulose 7-phosphate  (cytosol)
   Genes: WP_062744310.1 or tkt [WP_062744850_1] or (WP_062743533.1 and K6L24_RS12300 [WP_062743651_1])

6. Phosphofructokinase (s7p) (PFK_3), EC 2.7.1.11
   ATP + Sedoheptulose 7-phosphate → ADP + H+ + Sedoheptulose 1,7-bisphosphate  (cytosol)
   Genes: pfkA [WP_062746860_1]

7. Glucose 6-phosphate dehydrogenase (G6PDH2r), EC 1.1.1.49
   D-Glucose 6-phosphate + Nicotinamide adenine dinucleotide phosphate ⇌ 6-phospho-D-glucono-1,5-lactone + H+ + Nicotinamide adenine dinucleotide phosphate - reduced  (cytosol)
   Genes: zwf [WP_062746267_1]

8. 6-phosphogluconolactonase (PGL), EC 3.1.1.31
   6-phospho-D-glucono-1,5-lactone + H2O → 6-Phospho-D-gluconate + H+  (cytosol)
   Genes: WP_062746448.1

9. Phosphogluconate dehydrogenase (GND), EC 1.1.1.44
   6-Phospho-D-gluconate + Nicotinamide adenine dinucleotide phosphate → CO2 + Nicotinamide adenine dinucleotide phosphate - reduced + D-Ribulose 5-phosphate  (cytosol)
   Genes: WP_062742803.1

10. Ribulose 5-phosphate 3-epimerase (RPE), EC 5.1.3.1
   D-Ribulose 5-phosphate ⇌ D-Xylulose 5-phosphate  (cytosol)
   Genes: rpe [WP_062747604_1]

11. Ribose-5-phosphate isomerase (RPI), EC 5.3.1.6
   Alpha-D-Ribose 5-phosphate ⇌ D-Ribulose 5-phosphate  (cytosol)
   Genes: rpiA [WP_062744302_1] or WP_062744855.1